Pathway: Lysine biosynthesis - Acetobacter oryzoeni
KEGG pathway aoy00300
Organism: Acetobacter oryzoeni (Prokaryotes > Bacteria > Alphaproteobacteria > Acetobacter)
The steps and any description are KEGG's general ones. This genome's genes are matched to them by orthology.
Class: Metabolism > Amino acid metabolism

[Lysine biosynthesis, succinyl-DAP pathway, aspartate => lysine (module M00016, complete in this genome)]
1) L-Aspartate => 4-Phospho-L-aspartate. ATP + L-Aspartate <=> ADP + 4-Phospho-L-aspartate (R00480, EC 2.7.2.4). Catalysed by aspartate kinase: EOV40_005190.
2) 4-Phospho-L-aspartate => L-Aspartate 4-semialdehyde. L-Aspartate 4-semialdehyde + Orthophosphate + NADP+ <=> 4-Phospho-L-aspartate + NADPH + H+ (R02291, EC 1.2.1.11). Catalysed by aspartate-semialdehyde dehydrogenase: EOV40_000365.
3) L-Aspartate 4-semialdehyde => (2S,4S)-4-Hydroxy-2,3,4,5-tetrahydrodipicolinate. L-Aspartate 4-semialdehyde + Pyruvate <=> (2S,4S)-4-Hydroxy-2,3,4,5-tetrahydrodipicolinate + H2O (R10147, EC 4.3.3.7). Catalysed by 4-hydroxy-tetrahydrodipicolinate synthase: EOV40_005480.
4) (2S,4S)-4-Hydroxy-2,3,4,5-tetrahydrodipicolinate => 2,3,4,5-Tetrahydrodipicolinate. 2,3,4,5-Tetrahydrodipicolinate + NAD+ + H2O <=> (2S,4S)-4-Hydroxy-2,3,4,5-tetrahydrodipicolinate + NADH + H+ (R04198, EC 1.17.1.8). Catalysed by 4-hydroxy-tetrahydrodipicolinate reductase: EOV40_001485. Alternatively: 2,3,4,5-Tetrahydrodipicolinate + NADP+ + H2O <=> (2S,4S)-4-Hydroxy-2,3,4,5-tetrahydrodipicolinate + NADPH + H+ (R04199, EC 1.17.1.8). Catalysed by 4-hydroxy-tetrahydrodipicolinate reductase: EOV40_001485.
5) 2,3,4,5-Tetrahydrodipicolinate => N-Succinyl-2-L-amino-6-oxoheptanedioate. Succinyl-CoA + 2,3,4,5-Tetrahydrodipicolinate + H2O <=> CoA + N-Succinyl-2-L-amino-6-oxoheptanedioate (R04365, EC 2.3.1.117). Catalysed by 2,3,4,5-tetrahydropyridine-2,6-dicarboxylate N-succinyltransferase: dapD (EOV40_003115).
6) N-Succinyl-2-L-amino-6-oxoheptanedioate <=> N-Succinyl-LL-2,6-diaminoheptanedioate. N-Succinyl-LL-2,6-diaminoheptanedioate + 2-Oxoglutarate <=> N-Succinyl-2-L-amino-6-oxoheptanedioate + L-Glutamate (R04475, EC 2.6.1.17). Catalysed by acetylornithine/N-succinyldiaminopimelate aminotransferase: EOV40_003415; N-succinyldiaminopimelate aminotransferase: EOV40_002915.
7) N-Succinyl-LL-2,6-diaminoheptanedioate => LL-2,6-Diaminoheptanedioate. N-Succinyl-LL-2,6-diaminoheptanedioate + H2O <=> Succinate + LL-2,6-Diaminoheptanedioate (R02734, EC 3.5.1.18). Catalysed by succinyl-diaminopimelate desuccinylase: dapE (EOV40_003120).
8) LL-2,6-Diaminoheptanedioate <=> meso-2,6-Diaminoheptanedioate (R02735, EC 5.1.1.7). Catalysed by diaminopimelate epimerase: EOV40_011970.
9) meso-2,6-Diaminoheptanedioate => L-Lysine. meso-2,6-Diaminoheptanedioate <=> L-Lysine + CO2 (R00451, EC 4.1.1.20). Catalysed by diaminopimelate decarboxylase: lysA (EOV40_003880).

[Further reactions]
* meso-2,6-Diaminoheptanedioate => UDP-N-acetylmuramoyl-L-alanyl-gamma-D-glutamyl-meso-2,6-diaminopimelate. ATP + UDP-N-acetylmuramoyl-L-alanyl-D-glutamate + meso-2,6-Diaminoheptanedioate <=> ADP + Orthophosphate + UDP-N-acetylmuramoyl-L-alanyl-gamma-D-glutamyl-meso-2,6-diaminopimelate (R02788, EC 6.3.2.13). Catalysed by UDP-N-acetylmuramoyl-L-alanyl-D-glutamate--2,6-diaminopimelate ligase: EOV40_008820.
* UDP-N-acetylmuramoyl-L-alanyl-gamma-D-glutamyl-meso-2,6-diaminopimelate => UDP-N-acetylmuramoyl-L-alanyl-D-glutamyl-6-carboxy-L-lysyl-D-alanyl-D-alanine. ATP + UDP-N-acetylmuramoyl-L-alanyl-gamma-D-glutamyl-meso-2,6-diaminopimelate + D-Alanyl-D-alanine <=> ADP + Orthophosphate + UDP-N-acetylmuramoyl-L-alanyl-D-glutamyl-6-carboxy-L-lysyl-D-alanyl-D-alanine (R04617, EC 6.3.2.10). Catalysed by UDP-N-acetylmuramoyl-tripeptide--D-alanyl-D-alanine ligase: murF (EOV40_008825).
* L-Homoserine <=> L-Aspartate 4-semialdehyde. L-Homoserine + NAD+ <=> L-Aspartate 4-semialdehyde + NADH + H+ (R01773, EC 1.1.1.3). Catalysed by homoserine dehydrogenase: EOV40_010245.
* L-Homoserine <=> L-Aspartate 4-semialdehyde. L-Homoserine + NADP+ <=> L-Aspartate 4-semialdehyde + NADPH + H+ (R01775, EC 1.1.1.3). Catalysed by homoserine dehydrogenase: EOV40_010245.

[Modules complete in this genome]
* Lysine biosynthesis, succinyl-DAP pathway, aspartate => lysine (M00016)
